Flp/Tad pili in Ketogulonicigenium vulgare Y25

Genome GCF_000164885.1 (Alphaproteobacteria); 1 of 12 orthologous groups present.

- CpaF, Flp/Tad pilus assembly ATPase CpaF/TadA (COG4962): EIO_RS14230 (WP_013368408.1, 330 aa)
Not found in this genome: CpaA (COG4960), CpaB (COG3745), CpaC (COG4964), CpaE (COG4963), Flp (COG3847), RcpB (COG6008), TadB (COG4965), TadC (COG2064), TadD (COG5010), TadE (COG4961), TadF (COG6007)
